Organism: Enterococcus faecium DO. Proteins placed by automatic annotation (unreviewed entries).

Sub-pathway: L-seryl-tRNA(Sec) from L-serine and tRNA(Sec)
Step 1 of 1: serine--tRNA ligase (EC 6.1.1.11). Genes: serS (HMPREF0351_12689, Q3XYJ7)
  tRNA(Ser) + L-serine + ATP = L-seryl-tRNA(Ser) + AMP + diphosphate + H(+) [RHEA:12292]
  tRNA(Sec) + L-serine + ATP = L-seryl-tRNA(Sec) + AMP + diphosphate + H(+) [RHEA:42580]

Pathway: selenocysteinyl-tRNA(Sec) biosynthesis (aminoacyl-trna biosynthesis) in Enterococcus faecium DO.
